Organism: Vasconcelosia minhoensis LEGE 07310. Proteins placed by automatic annotation (unreviewed entries).

Sub-pathway: oxaloacetate from (S)-malate (quinone route)
Step 1 of 1: malate dehydrogenase (quinone) (EC 1.1.5.4). Genes: IQ241_05430 (A0A8J7AU80)
  (S)-malate + a quinone = a quinol + oxaloacetate [RHEA:46012]

Sub-pathway: isocitrate from oxaloacetate
Step 1 of 2: citrate synthase (unknown stereospecificity) (EC 2.3.3.16); citrate (Si)-synthase (EC 2.3.3.1). Genes: IQ241_05250 (A0A8J7ABQ3), IQ241_20895 (A0A8J7DED5)
  oxaloacetate + acetyl-CoA + H2O = citrate + CoA + H(+) [RHEA:16845]
Step 2 of 2: aconitate hydratase (EC 4.2.1.3); 2-methylisocitrate dehydratase (EC 4.2.1.99). Genes: acnB (IQ241_24630, A0A8J7AYV3)
  citrate = D-threo-isocitrate [RHEA:10336]
  (2S,3R)-3-hydroxybutane-1,2,3-tricarboxylate = 2-methyl-cis-aconitate + H2O [RHEA:17941]

Pathway: tricarboxylic acid cycle (carbohydrate metabolism) in Vasconcelosia minhoensis LEGE 07310.
